Organism: Beta vulgaris subsp. vulgaris
Source: MapMan bin assignment (MapMan store resource 534)

Genes assigned to this bin (1):
- bv9_214970_whju

MapMan bin: Vesicle trafficking > retrograde trafficking > Coat protein I (COPI) coatomer machinery > coat protein recruiting > ARF-GTPase activities > ARF-GTPase (ARFC1)
Identifier: 22.2.1.2.1.3
Parent bin: Vesicle trafficking > retrograde trafficking > Coat protein I (COPI) coatomer machinery > coat protein recruiting > ARF-GTPase activities
